FAD biosynthesis in Xenorhabdus miraniensis

Class: Cofactor biosynthesis. Proteins placed by automatic annotation (unreviewed entries).

Sub-pathway: FAD from FMN
Step 1 of 1: FAD synthase (EC 2.7.7.2); riboflavin kinase (EC 2.7.1.26). Genes: Xmir_03102 (A0A2D0JMR1)
  FMN + ATP + H(+) = FAD + diphosphate [RHEA:17237]
  riboflavin + ATP = FMN + ADP + H(+) [RHEA:14357]
